Complex: Predicted complex FZD3-FZD5-GPR21-OTUD6A and others
Organism: Homo sapiens
Complex Portal accession: CPX-21276

Components:
- FZD5 (Frizzled-5, UniProt Q13467)
- OTUD6A (OTU domain-containing protein 6A, UniProt Q7L8S5)
- SLC35B4 (Nucleotide sugar transporter SLC35B4, UniProt Q969S0)
- SLC47A1 (Multidrug and toxin extrusion protein 1, UniProt Q96FL8)
- GPR21 (Probable G protein-coupled receptor 21, UniProt Q99679)
- XKR8 (XK-related protein 8, UniProt Q9H6D3)
- FZD3 (Frizzled-3, UniProt Q9NPG1)

hu.MAP: huMAP3_02182.1
Evidence: machine learning method evidence used in automatic assertion (ECO:0008004)